Organism: Secale cereale
Source: MapMan bin assignment (PLAZA 5.0)

Genes assigned to this bin (1):
- GWHGASIY025235

MapMan bin: Protein modification > glycosylation > N-linked glycosylation > complex N-glycan maturation > alpha-1,4-fucosyltransferase
Identifier: 18.1.1.6.10
Parent bin: Protein modification > glycosylation > N-linked glycosylation > complex N-glycan maturation
